Organism: Rattus norvegicus (translated from human by orthology)

Regulation collected from pathway and interaction resources:
Ppp1r9b (Neurabin-2) activates [this gene product] [Cui2007, HINT, IntAct, Lit-BM-17, Wang; PMID 10194355, 10391935, 23080069, 24366813, 25785436, 26496610, 28330616, 33961781, 26186194]
Cdca2 activates [this gene product] [HINT, SIGNOR; PMID 24366813, 27572260, 28330616, 33961781, 32938714]
Ppp1r15a activates [this gene product] [NetPath, SIGNOR, SignaLink3; PMID 14718519, 27629041, 11564868, 14670976, 23331499]
A6JH03 inhibits [this gene product] [HINT, HPRD, Lit-BM-17, PhosphoNetworks, PhosphoPoint, PhosphoSite, SIGNOR, iPTMnet, phosphoELM; PMID 21382349, 23080069, 24902662, 10880350]
Nek2l1 inhibits [this gene product] [HINT, HPRD, Lit-BM-17, PhosphoNetworks, PhosphoPoint, PhosphoSite, SIGNOR, iPTMnet, phosphoELM; PMID 21382349, 23080069, 24902662, 10880350]
Ppp1r1b (Protein phosphatase 1 regulatory subunit 1B) inhibits [this gene product] [CA1, Cui2007, SIGNOR, Wang; PMID 6087160, 9108011, 10604473]
Serpinb2 (Plasminogen activator inhibitor 2 type A) inhibits [this gene product] [CA1, Cui2007, Wang; PMID 11320080, 11812771, 6327437]
A0A0G2K100 acts on [this gene product] [HPRD, InnateDB, PhosphoPoint; PMID 12138106, 21903422]
A0A0G2K8Y1 acts on [this gene product] [PhosphoPoint, SPIKE; PMID 14743216, 17145710]
Ppp1r1a inhibits [this gene product] [CA1, Cui2007, Wang; PMID 8611507, 9765309]
Ripk3 acts on [this gene product] [PhosphoPoint, SPIKE; PMID 14743216, 17145710]
A0A8I5ZXM5 acts on [this gene product] [HPRD, PhosphoPoint; PMID 11551964]
Ankrd28 activates [this gene product] [SIGNOR; PMID 17023142]
Raf1 acts on [this gene product] [HPRD, InnateDB, PhosphoPoint; PMID 12374792]
Signalling regulators without a cited paper, each activates [this gene product]: A0A8I6G4B8, Ins1, Insr [Wang]
Signalling regulators without a cited paper, each inhibits [this gene product]: Rock1, Rock2 [Wang]
A0A0G2JSI8 regulates transcription of [this gene product] [HTRIdb; PMID 20610535]
Phosphorylation at Thr307 by A6JH03 [HPRD, KEA, PhosphoSite, SIGNOR, phosphoELM; PMID 10880350]; Nek2l1 [HPRD, KEA, PhosphoSite, SIGNOR, phosphoELM; PMID 10880350]
Phosphorylation at Thr318 by A6JH03 [KEA, PhosphoNetworks, PhosphoSite, SIGNOR, phosphoELM; PMID 10880350]; Nek2l1 [KEA, PhosphoNetworks, PhosphoSite, SIGNOR, phosphoELM; PMID 10880350]
Binding partners, no direction known: A0A0G2JWS4 [BioGRID, HINT, HPRD, HuRI, Lit-BM-17; PMID 11104670, 21382349, 23080069, 24366813, 26496610, 28330616, 33961781, 7499293, 20516061, 26186194]; A0A0G2K1S7 [HINT, IntAct, Lit-BM-17; PMID 21382349, 23080069, 33961781, 25416956]; A0A0G2K4X8 [Lit-BM-17, SPIKE; PMID 17274640, 17145710]; A0A3B0J380 [HINT, Lit-BM-17; PMID 21382349, 23080069]; A0A8I6A2T7 [HINT, HuRI; PMID 23080069]; A0A8I6G7A0 [HINT, HuRI, IntAct, Lit-BM-17; PMID 23080069, 28330616, 32296183]; A6IC69 [HINT, IntAct, Lit-BM-17; PMID 21382349, 23080069, 26307080, 28330616, 33961781]; A6IW39 [HINT, Lit-BM-17; PMID 17123353, 21382349]; A6JAE1 [BioGRID, HINT, IntAct; PMID 21397856, 24366813, 26496610, 27505673, 28330616, 33961781]; A6JHH9 [HINT, SPIKE; PMID 19250647, 9009195]; A6JYW0 [HINT, HPRD, IntAct, Lit-BM-17, SPIKE; PMID 24366813, 33961781, 15231748, 25416956, 26186194, 16189514]; A6K8Z0 [Lit-BM-17, SPIKE; PMID 17274640, 17145710]; A6KCK1 [HINT, HuRI, IntAct; PMID 33961781, 25416956, 29892012, 32296183]; A6KME6 [BioGRID, HINT, HPRD; PMID 9414128, 28330616]; Aatk [HINT, IntAct, Lit-BM-17; PMID 23080069, 25852190, 28065597]; Akap9 [CA1, Cui2007, Wang; PMID 10390370]; Bcl2l1 [Lit-BM-17, SPIKE; PMID 17274640, 17145710]; Bcl2l1 [Lit-BM-17, SPIKE; PMID 17274640, 17145710]; Ccnd1 [Lit-BM-17, SPIKE; PMID 17274640, 17145710]; Ccnd3 [Lit-BM-17, SPIKE; PMID 17274640, 17145710]; Cdk1 [Lit-BM-17, SPIKE; PMID 17274640, 17145710]; Cdk2 [Lit-BM-17, SPIKE; PMID 17274640, 17145710]; Cdkn2b [Lit-BM-17, SPIKE; PMID 17274640, 17145710]; Cnst [HINT, Lit-BM-17; PMID 21382349, 23080069, 24366813, 33961781, 26186194]; Cops5 [HINT, Lit-BM-17; PMID 21382349, 23080069, 21145461]; Esr1 [Lit-BM-17, SPIKE; PMID 17274640, 17145710]; Insyn1 [HINT, Lit-BM-17; PMID 21382349, 23080069]; Kctd20 [HINT, Lit-BM-17; PMID 23080069, 33961781, 26186194]; Knl1 [HINT, IntAct; PMID 20231380, 33961781]; Lmtk2 [HINT, IntAct, Lit-BM-17; PMID 21382349, 23080069, 24366813, 26496610, 28065597, 28330616, 33961781, 26186194]
Binding partners, no direction known: Max [Lit-BM-17, SPIKE; PMID 17274640, 17145710]; Mki67 [HINT, LMPID; PMID 24366813, 27572260, 28330616, 33961781, 25012651]; Pcna [Lit-BM-17, SPIKE; PMID 17274640, 17145710]; Phactr4 [HINT, Lit-BM-17; PMID 23080069, 33961781, 26186194]; Ppp1r13b [HINT, Lit-BM-17; PMID 21382349, 21998301, 23080069, 24366813, 28330616, 33961781, 26186194]; Ppp1r18 [HINT, Lit-BM-17; PMID 21382349, 23080069, 24366813, 33961781, 26186194]; Ppp1r2 [BioGRID, DIP, HINT, HPRD, IntAct, Lit-BM-17, SPIKE; PMID 8119416, 12761178, 21382349, 24366813, 26496610, 28330616, 33961781, 10807923, 26186194, 16189514]; Ppp1r3b [HINT, HuRI, IntAct; PMID 33961781, 32296183]; Ppp1r7 [HINT, IntAct, Lit-BM-17; PMID 24366813, 28330616, 33961781, 34824462, 37264685, 23414517, 26186194, 27173435]; Ranbp9 [HINT, Lit-BM-17; PMID 21382349, 23080069]; Rif1 [HINT, Lit-BM-17; PMID 21382349, 23080069, 24366813, 28330616, 33961781, 26186194, 26496610]; Rrp1b [HINT, IntAct, Lit-BM-17; PMID 20926688, 23080069, 24366813, 28330616, 33961781, 26186194]; Saxo4 [HINT, HuRI, Lit-BM-17; PMID 21382349]; Sh3rf2 [HINT, Lit-BM-17; PMID 21382349, 23080069]; Sncaip [HINT, Lit-BM-17; PMID 24902662, 33961781, 26186194]; Tp53bp2 [DOMINO, HINT, HPRD, HuRI, IntAct, Lit-BM-17, SPIKE; PMID 18448430, 21382349, 21998301, 23080069, 24366813, 28330616, 33961781, 8549741, 21988832, 26186194, 16713569]; Tprn [HINT, Lit-BM-17; PMID 21382349, 23080069, 24366813, 33961781, 26186194]; Wbp11 [HINT, HPRD, Lit-BM-17; PMID 14640981, 23080069, 33961781, 26186194]; Ylpm1 [HINT, Lit-BM-17; PMID 21382349, 23080069, 24366813, 28330616, 33961781, 26186194, 26496610]

Target: Ppp1cc
Identifier: P63088
Protein name: Serine/threonine-protein phosphatase PP1-gamma catalytic subunit